Organism: Elaeis guineensis
Source: MapMan bin assignment (PLAZA 5.0)

Genes assigned to this bin (1):
- p5.00_sc00017_p0027

MapMan bin: Solute transport > porins > outer membrane porin (OEP21)
Identifier: 24.4.2
Parent bin: Solute transport > porins
